8010 (GEMsforTrophicLevels): Biopterin metabolism
Organism: Esox lucius
27 reactions and 11 genes.

1. HMR_4160, EC 3.5.4.16
   GTP + H2O -> 6-[(1S,2R)-1,2-dihydroxy-3-triphosphooxypropyl]-7,8-dihydropterin + formate + H+  (cytosol)
   Genes: gch1
   Evidence: PMID 10727395

2. HMR_4163, EC 4.2.3.12
   6-[(1S,2R)-1,2-dihydroxy-3-triphosphooxypropyl]-7,8-dihydropterin -> 6-pyruvoyltetrahydropterin + triphosphate  (cytosol)
   Genes: pts
   Evidence: PMID 7493990

3. HMR_4165, EC 1.1.1.153
   6-pyruvoyltetrahydropterin + 2 H+ + 2 NADPH <-> 2 NADP+ + tetrahydrobiopterin  (cytosol)
   Genes: spra

4. HMR_4523, EC 1.5.1.34
   dihydrobiopterin + H+ + NADPH <-> NADP+ + tetrahydrobiopterin  (cytosol)
   Genes: qdpra or qdprb.1
   Evidence: PMID 7317032

5. L-Tryptophan, Tetrahydrobiopterin:Oxygen Oxidoreductase (5-Hydroxylating), EC 1.14.16.4
   O2 + tetrahydrobiopterin + tryptophan -> 5-hydroxy-L-tryptophan + dihydrobiopterin + H2O  (cytosol)
   Genes: tph2 or tph1a

6. HMR_8740
   5-methyl-THF + dihydrobiopterin -> 5,10-methylene-THF + H+ + tetrahydrobiopterin  (cytosol)

7. HMR_4166, EC 1.1.1.153, 1.1.1.220
   6-pyruvoyltetrahydropterin + H+ + NADPH -> 6-lactoyl-5,6,7,8-tetrahydropterin + NADP+  (cytosol)
   Genes: spra
   Evidence: PMID 1883349, 2511841

8. HMR_4167, EC 1.1.1.153
   6-lactoyl-5,6,7,8-tetrahydropterin + H+ + NADPH -> NADP+ + tetrahydrobiopterin  (cytosol)
   Genes: spra
   Evidence: PMID 1883349

9. 2-Amino-4-Hydroxy-6- (Erythro-1, 2, 3-Trihydroxypropyl) Dihydropteridine Triphosphate Phosphohydrolase (Alkaline Optimum), EC 3.1.3.1
   6-[(1S,2R)-1,2-dihydroxy-3-triphosphooxypropyl]-7,8-dihydropterin + 3 H2O -> dihydroneopterin + 2 H+ + 3 Pi  (cytosol)
   Genes: alpi.2 or alpl
   Evidence: PMID 1730777

10. HMR_4817, EC 3.5.4.16
   2,5-diamino-6-(5-triphosphoryl-3,4-trihydroxy-2-oxopentyl)-amino-4-oxopyrimidine <-> 6-[(1S,2R)-1,2-dihydroxy-3-triphosphooxypropyl]-7,8-dihydropterin + H2O  (cytosol)
   Genes: gch1
   Evidence: PMID 10727395

11. HMR_4833, EC 3.5.4.16
   2,5-diaminopyrimidine nucleoside triphosphate + formate + H+ <-> formamidopyrimidine nucleoside triphosphate + H2O  (cytosol)
   Genes: gch1
   Evidence: PMID 10727395

12. HMR_4162, EC 3.5.4.16
   GTP + H2O -> 6-[(1S,2R)-1,2-dihydroxy-3-triphosphooxypropyl]-7,8-dihydropterin + formate + H+  (nucleus)
   Genes: gch1
   Evidence: PMID 10727395

13. HMR_4818, EC 3.5.4.16
   2,5-diamino-6-(5-triphosphoryl-3,4-trihydroxy-2-oxopentyl)-amino-4-oxopyrimidine <-> 6-[(1S,2R)-1,2-dihydroxy-3-triphosphooxypropyl]-7,8-dihydropterin + H2O  (nucleus)
   Genes: gch1
   Evidence: PMID 10727395

14. HMR_8738, EC 4.2.3.12
   6-[(1S,2R)-1,2-dihydroxy-3-triphosphooxypropyl]-7,8-dihydropterin -> 6-pyruvoyltetrahydropterin + triphosphate  (nucleus)
   Genes: pts

15. HMR_8739, EC 1.1.1.153
   6-pyruvoyltetrahydropterin + 2 H+ + 2 NADPH -> 2 NADP+ + tetrahydrobiopterin  (nucleus)
   Genes: spra

16. HMR_4834, EC 3.5.4.16
   2,5-diaminopyrimidine nucleoside triphosphate + formate + H+ <-> formamidopyrimidine nucleoside triphosphate + H2O  (nucleus)
   Genes: gch1
   Evidence: PMID 10727395

17. HMR_4169, EC 3.5.4.16
   GTP + H2O -> formamidopyrimidine nucleoside triphosphate  (cytosol)
   Genes: gch1
   Evidence: PMID 10727395

18. HMR_4170, EC 3.5.4.16
   GTP + H2O -> formamidopyrimidine nucleoside triphosphate  (nucleus)
   Genes: gch1
   Evidence: PMID 10727395

19. HMR_4539, EC 4.2.1.96
   4alpha-hydroxytetrahydrobiopterin <-> H2O + O2-4a-cyclic-tetrahydrobiopterin  (cytosol)
   Genes: pcbd2 or ENSELUG00000028404
   Evidence: PMID 10727395, 8921004

20. HMR_4541, EC 4.2.1.96
   O2-4a-cyclic-tetrahydrobiopterin <-> quinonoid dihydrobiopterin  (cytosol)
   Genes: pcbd2 or ENSELUG00000028404

21. HMR_4543, EC 4.2.1.96
   4alpha-hydroxytetrahydrobiopterin <-> H2O + quinonoid dihydrobiopterin  (cytosol)
   Genes: pcbd2 or ENSELUG00000028404
   Evidence: PMID 1988938, 1355046, 10727395

22. HMR_4540, EC 4.2.1.96
   4alpha-hydroxytetrahydrobiopterin <-> H2O + O2-4a-cyclic-tetrahydrobiopterin  (nucleus)
   Genes: pcbd2 or ENSELUG00000028404
   Evidence: PMID 10727395, 8921004

23. HMR_4542, EC 4.2.1.96
   O2-4a-cyclic-tetrahydrobiopterin <-> quinonoid dihydrobiopterin  (nucleus)
   Genes: pcbd2 or ENSELUG00000028404
   Evidence: PMID 8921004

24. HMR_4544, EC 4.2.1.96
   4alpha-hydroxytetrahydrobiopterin <-> H2O + quinonoid dihydrobiopterin  (nucleus)
   Genes: pcbd2 or ENSELUG00000028404
   Evidence: PMID 1988938, 1355046, 10727395

25. HMR_4835, EC 3.5.4.16
   2,5-diamino-6-(5-triphosphoryl-3,4-trihydroxy-2-oxopentyl)-amino-4-oxopyrimidine <-> 2,5-diaminopyrimidine nucleoside triphosphate  (cytosol)
   Genes: gch1
   Evidence: PMID 10727395

26. HMR_4836, EC 3.5.4.16
   2,5-diamino-6-(5-triphosphoryl-3,4-trihydroxy-2-oxopentyl)-amino-4-oxopyrimidine <-> 2,5-diaminopyrimidine nucleoside triphosphate  (nucleus)
   Genes: gch1
   Evidence: PMID 10727395

27. HMR_8538, EC 4.2.1.96
   4alpha-hydroxytetrahydrobiopterin -> dihydrobiopterin + H2O  (cytosol)
   Genes: pcbd2 or ENSELUG00000028404